Gut microbiome atlas model msp_1319: One carbon pool by folate
Organism: unclassified Christensenellaceae-Catabacteriaceae (metagenomic species pangenome msp_1319)
8 reactions.
The model file names no subsystems; reactions are grouped by the subsystem or pathway that their identifiers have in BiGG, VMH, KEGG or MetaCyc, so a group may be only a fragment of its pathway.

- NADP + 5-10-Methylenetetrahydrofolate <=> NADPH + 5-10-Methenyltetrahydrofolate in the cytosol. 5,10-methylenetetrahydrofolate:NADP+ oxidoreductase (EC 1.5.1.5), no gene assigned.
- H2O + 5-10-Methenyltetrahydrofolate <=> H+ + 10-Formyltetrahydrofolate in the cytosol. 5,10-Methenyltetrahydrofolate 5-hydrolase(decyclizing) (EC 3.5.4.9, 6.3.4.3), no gene assigned.
- H2O + 5-10-Methenyltetrahydrofolate + GAR => 2 H+ + Tetrahydrofolate + N-Formyl-GAR in the cytosol. rxn03005 (EC 2.1.2.2), no gene assigned.
- ATP + Formate + Tetrahydrofolate => ADP + Phosphate + 10-Formyltetrahydrofolate in the cytosol. Formate:tetrahydrofolate ligase (ADP-forming) (EC 3.5.4.9, 6.3.4.3), no gene assigned.
- 2 NAD + Tetrahydrofolate <=> 2 NADH + 2 H+ + Folate in the cytosol. 5,6,7,8-Tetrahydrofolate:NAD+ oxidoreductase (EC 1.5.1.3), no gene assigned.
- NADPH + H+ + 5-10-Methylenetetrahydrofolate => NADP + 5-Methyltetrahydrofolate in the cytosol. 5-methyltetrahydrofolate:NADP+ oxidoreductase (EC 1.5.1.20, 1.7.99.5), no gene assigned.
- ATP + 5-Formyltetrahydrofolate => ADP + Phosphate + 5-10-Methenyltetrahydrofolate in the cytosol. 5-Formyltetrahydrofolate cyclo-ligase (ADP-forming) (EC 6.3.3.2), no gene assigned.
- NADH + H+ + 5-10-Methylenetetrahydrofolate => NAD + 5-Methyltetrahydrofolate in the cytosol. 5-methyltetrahydrofolate:NAD+ oxidoreductase (EC 1.5.1.20), no gene assigned.